# Ribosome - Candidatus Borrelia rubricentralis P9F1
KEGG pathway brur03010
Organism: Candidatus Borrelia rubricentralis P9F1 (Prokaryotes > Bacteria > Spirochaetota > Spirochaetales)
Projected from a reference pathway through KEGG orthologs, so not all of it need apply to this organism.
Only part of this genome's gene assignments is listed here.
Class: Genetic Information Processing > Translation

[Genes]
  rplK (QYZ68_01965): large subunit ribosomal protein L11 [K02867]
  rpmB (QYZ68_01765): large subunit ribosomal protein L28 [K02902]
  rpmG (QYZ68_01985): large subunit ribosomal protein L33 [K02913]
  rpmJ (QYZ68_02565): large subunit ribosomal protein L36 [K02919]
  rpsS (QYZ68_02480): small subunit ribosomal protein S19 [K02965]
  rpsB (QYZ68_00620): small subunit ribosomal protein S2 [K02967]
